Organism: Cellulomonas gilvus ATCC 13127. Proteins placed by automatic annotation (unreviewed entries).

Member: aconitate hydratase (EC 4.2.1.3). Genes: Celgi_1469 (F8A3T5)
  citrate = D-threo-isocitrate [RHEA:10336]
Member: 3-isopropylmalate dehydratase (EC 4.2.1.33). Genes: leuC (Celgi_1148, F8A1C0)
  (2R,3S)-3-isopropylmalate = (2S)-2-isopropylmalate [RHEA:32287]

Pathway: propanoate degradation (organic acid metabolism) in Cellulomonas gilvus ATCC 13127.
